A KEGG organism pathway
Organism: Frateuria soli (Prokaryotes > Bacteria > other Gammaproteobacteria > Frateuria)
Genes are placed on KEGG's reference pathway by orthology. The organism may not use every step.

Reactions
- D-Arginine => 5-Guanidino-2-oxopentanoate. D-Arginine + Acceptor + H2O <=> 5-Guanidino-2-oxopentanoate + Ammonia + Reduced acceptor (R11018, EC 1.4.99.6). Catalysed by D-arginine dehydrogenase: LQ771_00735.
- L-Arginine <=> D-Arginine (R00567, EC 5.1.1.10). Catalysed by amino-acid racemase: LQ771_09250.
- L-Alanine <=> D-Alanine (R00401, EC 5.1.1.1). Catalysed by alanine racemase: alr (LQ771_09040).
- D-Alanine => D-Alanyl-D-alanine. ATP + 2 D-Alanine <=> ADP + Orthophosphate + D-Alanyl-D-alanine (R01150, EC 6.3.2.4). Catalysed by D-alanine-D-alanine ligase: LQ771_01595.
- L-Glutamine <=> D-Glutamine (R00579, EC 5.1.1.10). Catalysed by amino-acid racemase: LQ771_09250.
- N-Acetyl-D-glutamate <=> N-Acetyl-L-glutamate (R13097, EC 5.1.1.25). Catalysed by L-Ala-D/L-Glu epimerase / N-acetyl-D-glutamate racemase: LQ771_00715.
- L-Serine <=> D-Serine (R00589, EC 5.1.1.10). Catalysed by amino-acid racemase: LQ771_09250.
- L-Ornithine <=> D-Ornithine (R00672, EC 5.1.1.10). Catalysed by amino-acid racemase: LQ771_09250.
- L-Cysteine <=> D-Cysteine (R00903, EC 5.1.1.10). Catalysed by amino-acid racemase: LQ771_09250.
- LL-2,6-Diaminoheptanedioate <=> meso-2,6-Diaminoheptanedioate (R02735, EC 5.1.1.7). Catalysed by diaminopimelate epimerase: dapF (LQ771_15045).
- meso-2,6-Diaminoheptanedioate => L-Lysine. meso-2,6-Diaminoheptanedioate <=> L-Lysine + CO2 (R00451, EC 4.1.1.20). Catalysed by diaminopimelate decarboxylase: lysA (LQ771_00690); bifunctional diaminopimelate decarboxylase / aspartate kinase: LQ771_02315.
- L-Lysine <=> D-Lysine (R00460, EC 5.1.1.10). Catalysed by amino-acid racemase: LQ771_09250.

The pathway described above: D-Amino acid metabolism - Frateuria soli
KEGG pathway fsg00470
Class: Metabolism > Metabolism of other amino acids
